Organism: Asparagus officinalis
Source: MapMan bin assignment (PLAZA 5.0)

Polyprenol reductase (1):
evm.TU.AsparagusV1_07.1211.V1.1

Dehydro-dolichyl diphosphate synthase (1):
evm.TU.AsparagusV1_02.5.V1.1

Cis-prenyltransferase (2):
evm.TU.AsparagusV1_08.1189.V1.1, evm.TU.AsparagusV1_05.464.V1.1

Kinase (1):
evm.TU.AsparagusV1_07.1845.V1.1

MapMan bin: Protein modification > glycosylation > N-linked glycosylation > dolichol-phosphate biosynthesis
Identifier: 18.1.1.1
Parent bin: Protein modification > glycosylation > N-linked glycosylation
Child terms with annotated genes: Protein modification > glycosylation > N-linked glycosylation > dolichol-phosphate biosynthesis > polyprenol reductase (PPRD) (1); Protein modification > glycosylation > N-linked glycosylation > dolichol-phosphate biosynthesis > dehydro-dolichyl diphosphate synthase (DPS) (1); Protein modification > glycosylation > N-linked glycosylation > dolichol-phosphate biosynthesis > cis-prenyltransferase (LEW1) (2); Protein modification > glycosylation > N-linked glycosylation > dolichol-phosphate biosynthesis > dolichol kinase (DOK) (1)
